Galactose metabolism in Bacteroides uniformis ERR1022322
Subsystem of AGORA2 Bacteroides uniformis ERR1022322, a genome-scale metabolic model of Bacteroides uniformis ERR1022322, version 2.01. It holds 6 reactions and 31 genes.

reaction | equation | compartment | EC | gene rule | PMID
b-galactosidase | Water + Lactose → D-Galactose + D-glucose | cytosol | 3.2.1.23 | ERR1022322.contigs.RAST.CDS.1969 or ERR1022322.contigs.RAST.CDS.3948 or ERR1022322.contigs.RAST.CDS.107 or ERR1022322.contigs.RAST.CDS.361 or ERR1022322.contigs.RAST.CDS.1162 or ERR1022322.contigs.RAST.CDS.1160 or ERR1022322.contigs.RAST.CDS.1161 or ERR1022322.contigs.RAST.CDS.1736 or ERR1022322.contigs.RAST.CDS.1970 or ERR1022322.contigs.RAST.CDS.270 or ERR1022322.contigs.RAST.CDS.1075 or ERR1022322.contigs.RAST.CDS.4128 or ERR1022322.contigs.RAST.CDS.1035 or ERR1022322.contigs.RAST.CDS.1748 or ERR1022322.contigs.RAST.CDS.1971 or ERR1022322.contigs.RAST.CDS.972 or ERR1022322.contigs.RAST.CDS.3091 or ERR1022322.contigs.RAST.CDS.2685 or ERR1022322.contigs.RAST.CDS.1894 or ERR1022322.contigs.RAST.CDS.2103 or ERR1022322.contigs.RAST.CDS.1978 or ERR1022322.contigs.RAST.CDS.210 | -
Galactokinase | ATP + D-Galactose → ADP + D-galactopyranose 1-phosphate + proton | cytosol | 2.7.1.6 | ERR1022322.contigs.RAST.CDS.2344 | -
UDPglucose-Hexose-1-Phosphate Uridylyltransferase | D-galactopyranose 1-phosphate + UDPglucose ⇌ D-Glucose 1-phosphate + UDP-D-galactose(2-) | cytosol | 2.7.7.12 | - | -
UTP-Glucose-1-Phosphate Uridylyltransferase | D-Glucose 1-phosphate + proton + UTP ⇌ Diphosphate + UDPglucose | cytosol | 2.7.7.9 | - | -
UDPglucose 4-Epimerase | UDPglucose ⇌ UDP-D-galactose(2-) | cytosol | 5.1.3.2 | ERR1022322.contigs.RAST.CDS.2788 or ERR1022322.contigs.RAST.CDS.2533 or ERR1022322.contigs.RAST.CDS.2669 or ERR1022322.contigs.RAST.CDS.2673 or ERR1022322.contigs.RAST.CDS.2772 or ERR1022322.contigs.RAST.CDS.2681 or ERR1022322.contigs.RAST.CDS.3377 or ERR1022322.contigs.RAST.CDS.2422 | -
Tagatose-bisphosphate aldolase | D-Tagatose 1,6-biphosphate ⇌ Dihydroxyacetone phosphate + Glyceraldehyde 3-phosphate | cytosol | 4.1.2.40 | - | -